# African trypanosomiasis - Moschus berezovskii (Chinese forest musk deer)
KEGG pathway mbez05143
Organism: Moschus berezovskii (Chinese forest musk deer) (Eukaryotes > Animals > Mammals > Artiodactyla)
Genes are placed on KEGG's reference pathway by orthology. The organism may not use every step.
Class: Human Diseases > Infectious disease: parasitic

Trypanosoma brucei, the parasite responsible for African trypanosomiasis (sleeping sickness), are spread by the tsetse fly in sub-Saharan Africa. The parasites are able to pass through the blood-brain barrier and cause neurological damage by inducing cytokines like TNF alpha, IFN gamma, and IL1. These cytokines and other metabolites such as nitric oxide and somnogenic prostaglandin D2 disturb circadian rhythms in patients with African trypanosomiasis.

## Interactions and regulation (reference wiring, genes placed by orthology)
* TNF induces expression of 129541343 [VCAM1]/129541398 [VCAM1], SELE and ICAM1/129558452 [ICAM1].
* FASLG activates FAS by binding.
* TLR9 activates MYD88.
* THOP1 inhibits KNG1.
* IFNG induces expression of ICAM1/129558452 [ICAM1] and IDO1/IDO2.
* F2RL1 activates GNAQ.
* GNAQ indirectly activates PLCB3 group (PLCB3, PLCB4, PLCB1, PLCB2).
* PLCB3 group indirectly activates PRKCA/PRKCB/PRKCG via Calcium cation.

## Genes
* IDO1 (129549237): indoleamine 2,3-dioxygenase 1 [K00463; EC 1.13.11.52]
* IDO2 (129549238): indoleamine 2,3-dioxygenase 2 [K00463; EC 1.13.11.52]
* THOP1 (129559136): thimet oligopeptidase [K01392; EC 3.4.24.15]
* PRKCA (129544793): protein kinase C alpha type isoform X1 [K02677; EC 2.7.11.13]
* TNF (129543262): tumor necrosis factor isoform X1 [K03156]
* KNG1 (129550727): kininogen-1 isoform X1 [K03898]
* F2RL1 (129562956): coagulation factor II (thrombin) receptor-like 1 [K04234]
* FASLG (129551094): tumor necrosis factor ligand superfamily member 6 [K04389]
* FAS (129555563): tumor necrosis factor receptor superfamily member 6 [K04390]
* IL1B (129539906): interleukin-1 beta [K04519]
* GNAQ (129556766): guanine nucleotide-binding protein G(q) subunit alpha [K04634]
* IFNG (129536468): interferon gamma [K04687]
* MYD88 (129548144): myeloid differentiation primary response protein MyD88 [K04729]
* IL12A (129551055): interleukin-12 subunit alpha [K05406]
* IL12B (129558692): interleukin-12 subunit beta isoform X1 [K05425]
* IL10 (129551731): interleukin-10 isoform X1 [K05443]
* IL18 (129554333): interleukin-18 isoform X1 [K05482]
* PLCB3 (129548814): 1-phosphatidylinositol 4,5-bisphosphate phosphodiesterase beta-3 isoform X1 [K05858; EC 3.1.4.11]
* PLCB4 (129556526): 1-phosphatidylinositol 4,5-bisphosphate phosphodiesterase beta-4 isoform X1 [K05858; EC 3.1.4.11]
* PLCB1 (129556560): 1-phosphatidylinositol 4,5-bisphosphate phosphodiesterase beta-1 isoform X1 [K05858; EC 3.1.4.11]
* PLCB2 (129563187): 1-phosphatidylinositol 4,5-bisphosphate phosphodiesterase beta-2 isoform X1 [K05858; EC 3.1.4.11]
* LAMA4 (129560680): laminin subunit alpha-4 isoform X1 [K06241]
* 129558452: intercellular adhesion molecule 1 isoform X1 [K06490]
* ICAM1 (129558453): LOW QUALITY PROTEIN: intercellular adhesion molecule 1-like [K06490]
* SELE (129551099): E-selectin [K06494]
* 129541343: vascular cell adhesion protein 1-like isoform X1 [K06527]
* 129541398: vascular cell adhesion protein 1-like [K06527]
* 129553560: apolipoprotein A-I-like [K08757]
* APOA1 (129553775): apolipoprotein A-I [K08757]
* TLR9 (129547610): LOW QUALITY PROTEIN: toll-like receptor 9 [K10161]
* NPPA (129551090): natriuretic peptides A [K12334]
* 129545053: hemoglobin subunit alpha-1-like [K13822]
* 129545176: hemoglobin subunit alpha-1 [K13822]
* 129554598: hemoglobin subunit beta-C [K13823]
* 129554599: hemoglobin fetal subunit beta [K13823]
* PRKCB (129545462): protein kinase C beta type isoform X1 [K19662; EC 2.7.11.13]
* PRKCG (129546400): protein kinase C gamma type [K19663; EC 2.7.11.13]
